Isopentenyl diphosphate biosynthesis via DXP pathway in Peptacetobacter hiranonis DSM 13275

Class: Isoprenoid biosynthesis. Proteins placed by automatic annotation (unreviewed entries).

Sub-pathway: isopentenyl diphosphate from 1-deoxy-D-xylulose 5-phosphate
Step 1 of 6: 1-deoxy-D-xylulose-5-phosphate reductoisomerase (EC 1.1.1.267). Genes: dxr (CLOHIR_01283, B6FZH9)
  2-C-methyl-D-erythritol 4-phosphate + NADP(+) = 1-deoxy-D-xylulose 5-phosphate + NADPH + H(+) [RHEA:13717]
Step 2 of 6: 2-C-methyl-D-erythritol 4-phosphate cytidylyltransferase (EC 2.7.7.60). Genes: ispD (CLOHIR_01546, B6G090)
  2-C-methyl-D-erythritol 4-phosphate + CTP + H(+) = 4-CDP-2-C-methyl-D-erythritol + diphosphate [RHEA:13429]
Step 3 of 6: 4-(cytidine 5'-diphospho)-2-C-methyl-D-erythritol kinase (EC 2.7.1.148). Genes: ispE (CLOHIR_01616, B6G0G0)
  4-CDP-2-C-methyl-D-erythritol + ATP = 4-CDP-2-C-methyl-D-erythritol 2-phosphate + ADP + H(+) [RHEA:18437]
Step 4 of 6: 2-C-methyl-D-erythritol 2,4-cyclodiphosphate synthase (EC 4.6.1.12). Genes: ispF (CLOHIR_01548, B6G092)
  4-CDP-2-C-methyl-D-erythritol 2-phosphate = 2-C-methyl-D-erythritol 2,4-cyclic diphosphate + CMP [RHEA:23864]
Step 5 of 6: (E)-4-hydroxy-3-methylbut-2-enyl-diphosphate synthase (flavodoxin) (EC 1.17.7.3). Genes: ispG (CLOHIR_01285, B6FZI1)
  (2E)-4-hydroxy-3-methylbut-2-enyl diphosphate + oxidized [flavodoxin] + H2O + 2 H(+) = 2-C-methyl-D-erythritol 2,4-cyclic diphosphate + reduced [flavodoxin] [RHEA:43604]
Step 6 of 6: 4-hydroxy-3-methylbut-2-enyl diphosphate reductase (EC 1.17.7.4). Genes: ispH (CLOHIR_01401, B6FZU7)
  isopentenyl diphosphate + 2 oxidized [2Fe-2S]-[ferredoxin] + H2O = (2E)-4-hydroxy-3-methylbut-2-enyl diphosphate + 2 reduced [2Fe-2S]-[ferredoxin] + 2 H(+) [RHEA:24488]
  dimethylallyl diphosphate + 2 oxidized [2Fe-2S]-[ferredoxin] + H2O = (2E)-4-hydroxy-3-methylbut-2-enyl diphosphate + 2 reduced [2Fe-2S]-[ferredoxin] + 2 H(+) [RHEA:24825]
